Organism: Pardalotus punctatus. Proteins placed by automatic annotation (unreviewed entries).

Member: sphingomyelin phosphodiesterase (EC 3.1.4.12). Genes: Smpd3 (PARPUN_R13096, A0A7L3IQR2)
  a sphingomyelin + H2O = phosphocholine + an N-acylsphing-4-enine + H(+) [RHEA:19253]
  an N-(acyl)-sphingosylphosphocholine + H2O = an N-acyl-sphingoid base + phosphocholine + H(+) [RHEA:45300]
  1-O-octadecyl-sn-glycero-3-phosphocholine + H2O = 1-O-octadecyl-sn-glycerol + phosphocholine + H(+) [RHEA:39923]
  a sphingosylphosphocholine + H2O = a sphingoid base + phosphocholine + H(+) [RHEA:45296]
  1-hexadecanoyl-sn-glycero-3-phosphocholine + H2O = 1-hexadecanoyl-sn-glycerol + phosphocholine + H(+) [RHEA:41119]
  N-(hexadecanoyl)-sphing-4-enine-1-phosphocholine + H2O = N-hexadecanoylsphing-4-enine + phosphocholine + H(+) [RHEA:45644]
  N-(tetracosanoyl)-sphing-4-enine-1-phosphocholine + H2O = N-tetracosanoyl-sphing-4-enine + phosphocholine + H(+) [RHEA:45324]
  N-(15Z-tetracosenoyl)sphing-4-enine-1-phosphocholine + H2O = N-(15Z-tetracosenoyl)-sphing-4-enine + phosphocholine + H(+) [RHEA:45320]
Member: ceramidase (EC 3.5.1.23). Genes: Acer1 (PARPUN_R04179, A0A7L3I0E8), Acer3 (PARPUN_R07258, A0A7L3IF36)
  an N-acylsphing-4-enine + H2O = sphing-4-enine + a fatty acid [RHEA:20856]
  N-(9Z-octadecenoyl)-sphing-4-enine + H2O = sphing-4-enine + (9Z)-octadecenoate [RHEA:41299]
  an N-acylsphinganine + H2O = sphinganine + a fatty acid [RHEA:33551]
Member. Genes: Cers5 (PARPUN_R04958, A0A7L3HVA5), Cers6 (PARPUN_R05678, A0A7L3I042), Cers2 (PARPUN_R08934, A0A7L3I8D1), Cers3 (PARPUN_R10838, A0A7L3IBK7), Cers4 (PARPUN_R07985, A0A7L3IR93)
  sphinganine + octadecanoyl-CoA = N-(octadecanoyl)-sphinganine + CoA + H(+) [RHEA:36547]
Member. Genes: Ugcg (PARPUN_R06819, A0A7L3ISP3)
  UDP-alpha-D-xylose + an N-acylsphing-4-enine = a beta-D-xylosyl-(1<->1')-N-acylsphing-4-enine + UDP + H(+) [RHEA:70243]
  N-(9Z-octadecenoyl)-sphing-4-enine + UDP-alpha-D-xylose = beta-D-xylosyl-(1<->1')-N-(9Z-octadecenoyl)-sphing-4-enine + UDP + H(+) [RHEA:70247]
Other members. Genes: Sptssb_0 (PARPUN_R03958, A0A7L3I0N8), Sptssb_1 (PARPUN_R00889, A0A7L3I3H5)

Pathway: sphingolipid metabolism (lipid metabolism) in Pardalotus punctatus.
